AMP biosynthesis via de novo pathway in Caldimonas thermodepolymerans

Class: Purine metabolism. Proteins placed by automatic annotation (unreviewed entries).

Sub-pathway: AMP from IMP
Step 1 of 2: adenylosuccinate synthase (EC 6.3.4.4). Genes: purA (C1702_17275, A0A2S5T031)
  IMP + L-aspartate + GTP = N(6)-(1,2-dicarboxyethyl)-AMP + GDP + phosphate + 2 H(+) [RHEA:15753]
Step 2 of 2: adenylosuccinate lyase (EC 4.3.2.2). Genes: C1702_08970 (A0A2S5T553)
  (2S)-2-[5-amino-1-(5-phospho-beta-D-ribosyl)imidazole-4-carboxamido]succinate = 5-amino-1-(5-phospho-beta-D-ribosyl)imidazole-4-carboxamide + fumarate [RHEA:23920]
  N(6)-(1,2-dicarboxyethyl)-AMP = fumarate + AMP [RHEA:16853]
